Organism: Anthoscopus minutus. Proteins placed by automatic annotation (unreviewed entries).

Sub-pathway: (R)-mevalonate from acetyl-CoA
Step 2 of 3: hydroxymethylglutaryl-CoA synthase (EC 2.3.3.10). Genes: Hmgcs2 (ANTMIN_R11654, A0A7L2DSV8), Hmgcs1 (ANTMIN_R09551, A0A7L2E1R1)
  acetoacetyl-CoA + acetyl-CoA + H2O = (3S)-3-hydroxy-3-methylglutaryl-CoA + CoA + H(+) [RHEA:10188]
Step 3 of 3: hydroxymethylglutaryl-CoA reductase (NADPH) (EC 1.1.1.34). Genes: Hmgcr (ANTMIN_R12656, A0A7L2EJP4)
  (R)-mevalonate + 2 NADP(+) + CoA = (3S)-3-hydroxy-3-methylglutaryl-CoA + 2 NADPH + 2 H(+) [RHEA:15989]

Pathway: (R)-mevalonate biosynthesis (metabolic intermediate biosynthesis) in Anthoscopus minutus.
